Arsenic uptake and detoxification

Organism: Triticum aestivum
Source: Plant Reactome R-TAE-9618218; GO: arsenate ion transmembrane transport (GO:1901684)

Inferred computationally, by protein orthology, from the curated rice pathway; names of forms and residue numbers follow that pathway's proteins.

Parent pathway: Response to heavy metals

Steps (the source gives no order; links and order are inferred where one step's product is used by another):

(1) Arsenate import by PT8
Equation: arsenate [extracellular region] -> arsenate [cytosol]
Catalyst: Homologues of PT8 [plasma membrane], arsenate ion transmembrane transporter activity
Where:
  arsenate = arsenic acid
  Homologues of PT8 = any of LOC123123629, LOC123087787, TraesCS4A02G360000, LOC123114139, LOC123114140, TraesCS5D02G513000
Next: step 2

(2) Conversion of As(V) to As(III)
Equation: arsenate + GSH -> GSSG + arsenite(3-)
Compartment: cytosol
Catalyst: Homologues of HAC4, arsenate reductase (glutaredoxin) activity (EC 1.20.4.1)
Where:
  GSH = glutathionate(1-)
  GSSG = glutathione disulfide(2-)
  Homologues of HAC4 = any of TraesCS4D02G349800, TraesCS6D02G118800, LOC123130398
Next: step 3

(3) Arsenite export Lsi2
Equation: arsenite(3-) [cytosol] -> arsenite(3-) [extracellular region]
Catalyst: Homologues of Lsi2 [plasma membrane], arsenite transmembrane transporter activity
Where:
  Homologues of Lsi2 = any of LOC123108447, LOC123089627, LOC123099085
Next: step 4, step 5

(4) Arsenite import by aquaporins
Equation: arsenite(3-) [extracellular region] -> arsenite(3-) [cytosol]
Catalyst: Aquaporins [plasma membrane], arsenite transmembrane transporter activity
Where:
  Aquaporins = any of Homologues of NIP1;1, Homologues of NIP2;2, Homologues of NIP3;1, Homologues of NIP3;2, Homologues of PIP2;4, Homologues of PIP2;6, Homologues of PIP2;7
  Homologues of NIP1;1 = any of LOC123167298, LOC123150936, LOC123159662
  Homologues of NIP2;2 = any of LOC123160605, LOC100682398, LOC123151130
  Homologues of NIP3;1 = any of LOC123181293, LOC123124972, LOC123048490
  Homologues of NIP3;2 = any of TraesCS3B02G368100, TraesCS3D02G330000, TraesCS4D02G349700, LOC123108425
  Homologues of PIP2;4 = any of LOC123102672, LOC123124480
  Homologues of PIP2;6 = any of LOC100127087, LOC123043385, LOC123051255
  Homologues of PIP2;7 = any of LOC123166859, TraesCS4B02G027600, LOC123122408, LOC123112894, LOC123150584, LOC123107567, LOC123087263, LOC123160121
Next: step 3

(5) Arsenite import by NRAMP1
Equation: arsenite(3-) [extracellular region] -> arsenite(3-) [cytosol]
Catalyst: Homologues of NRAMP1 [plasma membrane], arsenite transmembrane transporter activity
Where:
  Homologues of NRAMP1 = any of LOC123167175, LOC123151258, LOC123158021
Next: step 3

(6) DMAA import
Equation: DMAA [extracellular region] -> DMAA [cytosol]
Catalyst: Homologues of Lsi1 [plasma membrane], obsolete inorganic molecular entity transmembrane transporter activity
Where:
  DMAA = dimethylarsinic acid
  Homologues of Lsi1 = any of LOC100859943, LOC123138237, LOC123128380

(7) MMAA import
Equation: MMAA [extracellular region] -> MMAA [cytosol]
Where:
  MMAA = methylarsonic acid

(8) Sequesteration of As(III)
Equation: As(III)-PC [cytosol] -> As(III)-PC [plant-type vacuole]
Catalyst: Homologues of ABCC1 [plant-type vacuole membrane], ATPase-coupled arsenite transmembrane transporter activity (EC 7.3.2.7)
Where:
  As(III)-PC = complex of GSH, arsenite(3-)
  Homologues of ABCC1 = any of LOC100037605, LOC123054603, LOC123190459

Genes (47): LOC100037605, LOC100127087, LOC100682398, LOC100859943, LOC123043385, LOC123048490, LOC123051255, LOC123054603, LOC123087263, LOC123087787, LOC123089627, LOC123099085, LOC123102672, LOC123107567, LOC123108425, LOC123108447, LOC123112894, LOC123114139, LOC123114140, LOC123122408, LOC123123629, LOC123124480, LOC123124972, LOC123128380, LOC123130398, LOC123138237, LOC123150584, LOC123150936, LOC123151130, LOC123151258, LOC123158021, LOC123159662, LOC123160121, LOC123160605, LOC123166859, LOC123167175, LOC123167298, LOC123181293, LOC123190459, TraesCS3B02G368100, TraesCS3D02G330000, TraesCS4A02G360000, TraesCS4B02G027600, TraesCS4D02G349700, TraesCS4D02G349800, TraesCS5D02G513000, TraesCS6D02G118800